Jimgerdemmania flammicorona AD002 (Jimfl_AD_1)

Carbohydrate-active enzymes of this genome, by CAZy family (JGI protein ids).
Taxonomy ID: 994334
Lineage: cellular organisms; Eukaryota; Opisthokonta; Fungi; Fungi incertae sedis; Mucoromycota; Mucoromycotina; Endogonomycetes; Endogonales; Endogonaceae; Jimgerdemannia
PMID: 30485448
Glycoside Hydrolases (GH) in 132 proteins; GlycosylTransferases (GT) in 108 proteins; Polysaccharide Lyases (PL) in 11 proteins; Carbohydrate Esterases (CE) in 24 proteins; Auxiliary Activitys (AA) in 19 proteins; Carbohydrate-Binding Modules (CBM) in 41 proteins

GH1
  479746
GH2
  482808
  481125
GH3
  480245
  483515
  478724
  473724
  476944
GH5
  473552
  471120
  474019
  483335
  472924
  478131
  478132
  474347
  476197
  478099
GH8
  474826
GH9
  479300
  473207
  471265
  474988
  476496
  476192
  481425
GH10
  472678
GH12
  483434
GH13
  479269
  472416
GH13+GH133
  478263
GH15
  477659
  483820
GH16
  481858
  483675
  477749
  473949
  480248
  477284
  483674
  480172
  474515
GH17
  472473
  470669
GH18
  476296
  472613
  471580
  479912
  474280
  472368
  479572
  479913
  481909
  480227
  482316
  472805
  482137
  472367
  473431
  482487
  472297
  473088
  479033
  476878
  472274
GH18+CBM19
  482486
GH18+CBM5+CBM5
  476176
GH18+CBM5+CBM5+CBM5+GH18+CBM5
  484319
GH18+CBM50
  484268
GH20
  484111
  473998
GH24
  470904
GH25
  484090
GH27
  480699
  478281
GH28
  478583
  481093
  474193
  478871
  480125
  478582
  483506
GH31
  481202
  475285
GH35
  482275
  481487
GH36
  480213
GH37
  475111
GH38
  481924
  481496
  481925
  471724
GH42
  481220
GH43
  475511
  476148
GH45
  471719
GH46
  476357
  483371
  476358
  481259
  481673
GH47
  479426
  471853
  475817
  483447
  481593
  481594
  474628
GH63
  471286
GH71
  472161
  472162
GH72+CBM43
  470496
GH74
  482418
GH81
  480474
  477966
GH88
  479129
GH89
  476575
GH92
  483737
GH95
  478863
GH125
  480887
GH151
  471529
GH152
  473884
  477004
  472774
GHnc
  476158
  482363
  482414
GHnc+CBM18
  472887
GT1
  479988
  483946
  482206
  481762
  481277
GT2
  475980
  476697
  481678
  474670
  477019
  478782
  476831
  478740
  471917
  481679
  480034
  471297
  480620
  477020
  482893
  471423
  475371
  476389
  471266
  473916
GT3
  478160
GT4
  470604
  476780
  478023
  471058
  479611
  477421
GT8
  480831
  480939
  477605
GT8+GT64
  470606
GT10
  478416
  483152
  471693
GT15
  472062
  471752
  478873
  479334
  479559
  472061
  475516
  484068
GT20
  484114
  472525
  477954
  478619
GT21
  483133
GT22
  481368
  476175
  474071
  476241
GT24
  482327
GT25
  475633
  470645
GT31+GT32
  483349
GT33
  471215
GT34
  482795
  479445
  479444
GT39
  476703
  475013
  472831
  479324
  476045
  472832
  479325
  473954
GT41
  478208
  472793
GT48
  471434
  477756
GT49
  479575
  475514
  481990
GT50
  472623
GT57
  470819
  477858
  477859
GT58
  479532
  479533
  479534
GT59
  473298
  473296
GT62
  481680
  483742
GT66
  482489
GT69
  479166
GT76
  481222
GT77
  481776
  472888
  475318
  474228
  475743
GT139
  471009
  477580
  471010
GTnc
  475854
  480202
  483383
  480545
  474841
PL1
  474120
  470534
  480905
PL14
  472746
  482276
  472479
PL38
  470925
  481115
  475076
  478260
  473894
CE4
  473047
  481539
  474353
  481543
  471387
  477103
  477309
  473432
  482917
  471602
CE8
  473723
  473041
  483850
CE9
  471672
CEnc
  477606
  472245
  482157
  483685
  472181
  482104
AA1
  479092
  473945
  479095
  480559
  481913
AA3
  471618
AA5
  479607
  482338
  473794
  482339
  483690
AA6
  479200
  482483
  473262
  482482
  479387
  477320
AA11
  481264
  481102
CBM13
  476473
  474369
  482824
  483791
  482747
  482969
  476471
  476267
  482825
  476277
  482881
  481663
  478956
  475776
CBM13+CBM13
  481089
CBM18+CBM18+CBM18+CE4
  471593
CBM18+CBM18+CE4
  482147
CBM21
  475637
CBM21+GH13
  471924
  473401
CBM48
  477324
  477843
  479850
CBM48+GH13
  479053
CBM50
  479357
  474772
  481059
  475703
  480665
CBM50+CBM50
  483739
  478659
  475647
CBM50+CBM50+CBM50+CE4
  474160
  484234
CBM63
  482990